Multi-process regulation > circadian clock system > night-time repressor (COR27)
Cucumis sativus, MapMan bin assignment (MapMan store resource 536)

Identifier: 27.1.10
Parent bin: Multi-process regulation > circadian clock system

Genes assigned to this bin (3):
- csav3_3g016970
- csav3_4g034340
- csav3_7g008550
